Gut microbiome atlas model msp_1399: D-Arginine and D-ornithine metabolism
Organism: unclassified Clostridiales 6 (metagenomic species pangenome msp_1399)
3 reactions.
The model file names no subsystems; reactions are grouped by the subsystem or pathway that their identifiers have in BiGG, VMH, KEGG or MetaCyc, so a group may be only a fragment of its pathway.

1. D-threo-2,4-diaminopentanoate:NADP+ oxidoreductase(phosphorylating), EC 1.2.1.12, 1.4.1.12
   H2O + NADP + 2,4-Diaminopentanoate ⇌ NADPH + NH3 + H+ + 2-Amino-4-oxopentanoate  (cytosol)

2. D-Ornithine:2-oxoglutarate aminotransferase, EC 2.6.1.21
   D-Ornithine + 2-Oxo acid ⇌ H+ + 2-Oxo-5-aminovalerate + D-Amino acid  (cytosol)

3. D-Arginine:2-oxoglutarate aminotransferase, EC 2.6.1.21
   D-Arginine + 2-Oxo acid ⇌ H+ + 2-Oxo-5-guanidinopentanoate + D-Amino acid  (cytosol)